MapMan bin: DNA damage response > homologous recombination repair (HR) > BRCC DNA-damage response complex > component BRCC36
Species: Allium sativum
Database: MapMan bin assignment (PLAZA 5.0)
Identifier: 14.3.2.2
Parent bin: DNA damage response > homologous recombination repair (HR) > BRCC DNA-damage response complex

Genes assigned to this bin (1):
- Asa6G04355
